MapMan bin: Cell cycle organisation > mitosis and meiosis > sister chromatid separation > spindle assembly checkpoint machinery > checkpoint protein (TANMEI)
Species: Selaginella moellendorffii
Database: MapMan bin assignment (PLAZA 5.0)
Identifier: 13.3.4.5.7
Parent bin: Cell cycle organisation > mitosis and meiosis > sister chromatid separation > spindle assembly checkpoint machinery

Genes assigned to this bin (1):
- SMO147G0253
